N(7)-methylguanine-tRNA biosynthesis in Crenobacter intestini

Class: tRNA modification. Proteins placed by automatic annotation (unreviewed entries).

Member: tRNA (guanine(46)-N(7))-methyltransferase (EC 2.1.1.33). Genes: trmB (E5K04_05685, A0A4V4N8J6)
  guanosine(46) in tRNA + S-adenosyl-L-methionine = N(7)-methylguanosine(46) in tRNA + S-adenosyl-L-homocysteine [RHEA:42708]
